One subsystem of EMBL GEMs Streptococcus marmotae HTS5, a genome-scale metabolic model of Streptococcus marmotae HTS5: 20 reactions and 3 genes.
The model file names no subsystems; reactions are grouped by the subsystem or pathway that their identifiers have in BiGG, VMH, KEGG or MetaCyc, so a group may be only a fragment of its pathway.

1. Chloride transport out via proton antiport (2:1) (periplasm)
   H+ [cytosol] + 2 Chloride [periplasm] -> 2 Chloride [cytosol] + H+ [periplasm]
   Genes: WP_067085765.1

2. Fe-enterobactin transport via ABC system (periplasm), EC 3.6.3.34
   ATP [cytosol] + H2O [cytosol] + Fe-enterobactin [periplasm] -> ADP [cytosol] + Fe-enterobactin [cytosol] + H+ [cytosol] + Phosphate [cytosol]

3. Fe-enterobactin reduction (Fe(III)-unloading)
   Flavin adenine dinucleotide reduced + 2 Fe-enterobactin -> 2 Enterochelin + Flavin adenine dinucleotide oxidized + 2 Fe2+ + 2 H+  (cytosol)

4. Iron (Fe+2) transport out via proton antiport (periplasm)
   Fe2+ [cytosol] + H+ [periplasm] -> H+ [cytosol] + Fe2+ [periplasm]
   Genes: WP_067090670.1

5. Ferroxidase, EC 1.16.3.1
   4 Fe2+ + 4 H+ + O2 -> 4 Fe3+ + 2 H2O  (periplasm)

6. Enterochelin transport (secretion periplasm)
   Enterochelin [periplasm] + H+ [periplasm] -> H+ [cytosol] + Enterochelin [extracellular space]

7. Magnesium (Mg+2) ABC transporter (ubtake, periplasm), EC 3.6.3.2
   ATP [cytosol] + H2O [cytosol] + Magnesium [periplasm] -> ADP [cytosol] + H+ [cytosol] + Magnesium [cytosol] + Phosphate [cytosol]
   Genes: WP_067089242.1

8. Manganese (Mn+2) transport out via proton antiport (periplasm)
   Mn2+ [cytosol] + H+ [periplasm] -> H+ [cytosol] + Mn2+ [periplasm]
   Genes: WP_067090670.1

9. Ammonia reversible transport (periplasm)
   Ammonium [periplasm] <-> Ammonium [cytosol]
   Genes: none (spontaneous)

10. O2 transport via diffusion (periplasm)
   O2 [periplasm] <-> O2 [cytosol]
   Genes: none (spontaneous)

11. Salmochelin S4 Fe III transport via ABC system periplasm
   ATP [cytosol] + H2O [cytosol] + Salmochelin-S4-Fe-III [periplasm] -> ADP [cytosol] + H+ [cytosol] + Phosphate [cytosol] + Salmochelin-S4-Fe-III [cytosol]

12. Salmochelin S4 Fe III reduction Fe III unloading
   Flavin adenine dinucleotide reduced + 2 Salmochelin-S4-Fe-III -> Flavin adenine dinucleotide oxidized + 2 Fe2+ + 2 H+ + 2 Salmochelin-S4  (cytosol)

13. Salmochelin S4 transport secretion periplasm
   H+ [periplasm] + Salmochelin-S4 [periplasm] -> H+ [cytosol] + Salmochelin-S4 [extracellular space]

14. Zinc (Zn+2) transport out via proton antiport (periplasm)
   Zinc [cytosol] + H+ [periplasm] -> H+ [cytosol] + Zinc [periplasm]
   Genes: WP_067090670.1

15. Cadmium (Cd+2) transport out via proton antiport (periplasm)
   Cadmium [cytosol] + H+ [periplasm] -> H+ [cytosol] + Cadmium [periplasm]
   Genes: WP_067090670.1

16. Cadmium (+2) transport in via permease (no H+)
   Cadmium [periplasm] -> Cadmium [cytosol]

17. Cobalt (Co+2) transport out via proton antiport (periplasm)
   Co2+ [cytosol] + H+ [periplasm] -> H+ [cytosol] + Co2+ [periplasm]
   Genes: WP_067090670.1

18. Cobalt transport in via permease (no H+)
   Co2+ [periplasm] -> Co2+ [cytosol]

19. Nickle (Ni+2) transport out via proton antiport (periplasm)
   Nickel [cytosol] + H+ [periplasm] -> H+ [cytosol] + Nickel [periplasm]
   Genes: WP_067090670.1

20. Nickel (+2) transport in via permease (no H+)
   Nickel [periplasm] -> Nickel [cytosol]

Genes: WP_067090670.1, WP_067085765.1, WP_067089242.1

Subsystem: Inorganic Ion Transport and Metabolism